Pathway: Terpenoid backbone biosynthesis - Gaopeijia maritima
KEGG pathway gmt00900
Organism: Gaopeijia maritima (Prokaryotes > Bacteria > Gemmatimonadota > Gaopeijia)
Genes are placed on KEGG's reference pathway by orthology. The organism may not use every step.
Only part of this genome's gene assignments is listed here.
Class: Metabolism > Metabolism of terpenoids and polyketides

Terpenoids, also known as isoprenoids, are a large class of natural products consisting of isoprene (C5) units. There are two biosynthetic pathways, the mevalonate pathway and the non-mevalonate pathway or the MEP/DOXP pathway, for the terpenoid building blocks: isopentenyl diphosphate (IPP) and dimethylallyl diphosphate (DMAPP). The action of prenyltransferases then generates higher-order building blocks: geranyl diphosphate (GPP), farsenyl diphosphate (FPP), and geranylgeranyl diphosphate (GGPP), which are the precursors of monoterpenoids (C10), sesquiterpenoids (C15), and diterpenoids (C20), respectively. Condensation of these building blocks gives rise to the precursors of sterols (C30) and carotenoids (C40). The MEP/DOXP pathway is absent in higher animals and fungi, but in green plants the MEP/DOXP and mevalonate pathways co-exist in separate cellular compartments. The MEP/DOXP pathway, operating in the plastids, is responsible for the formation of essential oil monoterpenes and linalyl acetate, some sesquiterpenes, diterpenes, and carotenoids and phytol. The mevalonate pathway, operating in the cytosol, gives rise to triterpenes, sterols, and most sesquiterpenes.

C5 isoprenoid biosynthesis, non-mevalonate pathway (module M00096, partly present):
Step 1: D-Glyceraldehyde 3-phosphate + Pyruvate <=> 1-Deoxy-D-xylulose 5-phosphate. Pyruvate + D-Glyceraldehyde 3-phosphate <=> 1-Deoxy-D-xylulose 5-phosphate + CO2 (R05636, EC 2.2.1.7). Catalysed by 1-deoxy-D-xylulose-5-phosphate synthase: dxs (V3331_04305).
Step 2: 1-Deoxy-D-xylulose 5-phosphate => 2-C-Methyl-D-erythritol 4-phosphate. 2-C-Methyl-D-erythritol 4-phosphate + NADP+ <=> 1-Deoxy-D-xylulose 5-phosphate + NADPH + H+ (R05688, EC 1.1.1.267). Catalysed by 1-deoxy-D-xylulose-5-phosphate reductoisomerase: dxr (V3331_03230).
Step 3: 2-C-Methyl-D-erythritol 4-phosphate => 4-(Cytidine 5'-diphospho)-2-C-methyl-D-erythritol. 2-C-Methyl-D-erythritol 4-phosphate + CTP <=> 4-(Cytidine 5'-diphospho)-2-C-methyl-D-erythritol + Diphosphate (R05633, EC 2.7.7.60). Catalysed by 2-C-methyl-D-erythritol 4-phosphate cytidylyltransferase: ispD (V3331_07100).
Step 4: 4-(Cytidine 5'-diphospho)-2-C-methyl-D-erythritol => 2-Phospho-4-(cytidine 5'-diphospho)-2-C-methyl-D-erythritol. 4-(Cytidine 5'-diphospho)-2-C-methyl-D-erythritol + ATP <=> 2-Phospho-4-(cytidine 5'-diphospho)-2-C-methyl-D-erythritol + ADP (R05634, EC 2.7.1.148). Catalysed by 4-diphosphocytidyl-2-C-methyl-D-erythritol kinase: ispE (V3331_02885).
Step 5: 2-Phospho-4-(cytidine 5'-diphospho)-2-C-methyl-D-erythritol => 2-C-Methyl-D-erythritol 2,4-cyclodiphosphate. 2-Phospho-4-(cytidine 5'-diphospho)-2-C-methyl-D-erythritol <=> 2-C-Methyl-D-erythritol 2,4-cyclodiphosphate + CMP (R05637, EC 4.6.1.12). Catalysed by 2-C-methyl-D-erythritol 2,4-cyclodiphosphate synthase: ispF (V3331_06665).
Step 6: 2-C-Methyl-D-erythritol 2,4-cyclodiphosphate => 1-Hydroxy-2-methyl-2-butenyl 4-diphosphate. 2-C-Methyl-D-erythritol 2,4-cyclodiphosphate + 2 Reduced ferredoxin <=> 1-Hydroxy-2-methyl-2-butenyl 4-diphosphate + H2O + 2 Oxidized ferredoxin (R08689, EC 1.17.7.1). Catalysed by (E)-4-hydroxy-3-methylbut-2-enyl-diphosphate synthase: ispG (V3331_03725). Alternatively: 1-Hydroxy-2-methyl-2-butenyl 4-diphosphate + H2O + Oxidized flavodoxin <=> 2-C-Methyl-D-erythritol 2,4-cyclodiphosphate + Reduced flavodoxin (R10859, EC 1.17.7.3). Catalysed by (E)-4-hydroxy-3-methylbut-2-enyl-diphosphate synthase: ispG.
Step 7: 1-Hydroxy-2-methyl-2-butenyl 4-diphosphate => Isopentenyl diphosphate. Reaction R05884.
Step 8: Isopentenyl diphosphate <=> Dimethylallyl diphosphate. Reaction R01123.

Further reactions:
* Acetyl-CoA <=> Acetoacetyl-CoA. 2 Acetyl-CoA <=> CoA + Acetoacetyl-CoA (R00238, EC 2.3.1.9). Catalysed by acetyl-CoA C-acetyltransferase: V3331_08210.
* trans,trans-Farnesyl diphosphate => di-trans,poly-cis-Undecaprenyl diphosphate. trans,trans-Farnesyl diphosphate + 8 Isopentenyl diphosphate <=> di-trans,poly-cis-Undecaprenyl diphosphate + 8 Diphosphate (R06447, EC 2.5.1.31). Catalysed by undecaprenyl diphosphate synthase: uppS (V3331_03220), uppS (V3331_15145).
* trans,trans-Farnesyl diphosphate => all-trans-Octaprenyl diphosphate. trans,trans-Farnesyl diphosphate + 5 Isopentenyl diphosphate <=> all-trans-Octaprenyl diphosphate + 5 Diphosphate (R09248, EC 2.5.1.90). Catalysed by octaprenyl-diphosphate synthase: V3331_08460.
